Glycolysis in Drechslerella stenobrocha 248

Class: Carbohydrate degradation. Proteins placed by automatic annotation (unreviewed entries).

Sub-pathway: D-glyceraldehyde 3-phosphate and glycerone phosphate from D-glucose
Step 1 of 4: hexokinase (EC 2.7.1.1). Genes: DRE_04201 (W7I2W5)
  a D-hexose + ATP = a D-hexose 6-phosphate + ADP + H(+) [RHEA:22740]
  D-fructose + ATP = D-fructose 6-phosphate + ADP + H(+) [RHEA:16125]
Step 2 of 4: glucose-6-phosphate isomerase (EC 5.3.1.9). Genes: pgi (DRE_07160, W7HW28)
  alpha-D-glucose 6-phosphate = beta-D-fructose 6-phosphate [RHEA:11816]
Step 3 of 4: 6-phosphofructokinase (EC 2.7.1.11). Genes: DRE_06943 (W7HWB6)
  beta-D-fructose 6-phosphate + ATP = beta-D-fructose 1,6-bisphosphate + ADP + H(+) [RHEA:16109]
Step 4 of 4: fructose-bisphosphate aldolase (EC 4.1.2.13). Genes: DRE_00305 (W7I4E9)
  beta-D-fructose 1,6-bisphosphate = D-glyceraldehyde 3-phosphate + dihydroxyacetone phosphate [RHEA:14729]

Sub-pathway: D-glyceraldehyde 3-phosphate from glycerone phosphate
Step 1 of 1: triose-phosphate isomerase (EC 5.3.1.1). Genes: DRE_01761 (W7HYG6)
  D-glyceraldehyde 3-phosphate = dihydroxyacetone phosphate [RHEA:18585]

Sub-pathway: pyruvate from D-glyceraldehyde 3-phosphate
Step 1 of 5: glyceraldehyde-3-phosphate dehydrogenase (phosphorylating) (EC 1.2.1.12); glyceraldehyde-3-phosphate dehydrogenase (NAD(P)(+)) (phosphorylating) (EC 1.2.1.59). Genes: DRE_07482 (W7I476)
  D-glyceraldehyde 3-phosphate + phosphate + NAD(+) = (2R)-3-phospho-glyceroyl phosphate + NADH + H(+) [RHEA:10300]
Step 3 of 5: phosphoglycerate mutase (2,3-diphosphoglycerate-dependent) (EC 5.4.2.11); phosphoglycerate mutase (2,3-diphosphoglycerate-independent) (EC 5.4.2.12). Genes: DRE_06662 (W7HKR5)
  (2R)-2-phosphoglycerate = (2R)-3-phosphoglycerate [RHEA:15901]
Step 4 of 5: phosphopyruvate hydratase (EC 4.2.1.11). Genes: DRE_01250 (W7HVG5)
  (2R)-2-phosphoglycerate = phosphoenolpyruvate + H2O [RHEA:10164]

Not placed at a step:
Other members. Genes: DRE_04574 (W7HPX0)
